Chorismate biosynthesis in Saccharothrix tamanrassetensis

Class: Metabolic intermediate biosynthesis. Proteins placed by automatic annotation (unreviewed entries).

Sub-pathway: chorismate from D-erythrose 4-phosphate and phosphoenolpyruvate
Step 1 of 7: 3-deoxy-7-phosphoheptulonate synthase (EC 2.5.1.54). Genes: FHS29_000311 (A0A841C9C1), FHS29_006529 (A0A841CV58)
  D-erythrose 4-phosphate + phosphoenolpyruvate + H2O = 7-phospho-2-dehydro-3-deoxy-D-arabino-heptonate + phosphate [RHEA:14717]
Step 2 of 7: 3-dehydroquinate synthase (EC 4.2.3.4). Genes: aroB (FHS29_005740, A0A841CPK0)
  7-phospho-2-dehydro-3-deoxy-D-arabino-heptonate = 3-dehydroquinate + phosphate [RHEA:21968]
Step 3 of 7: 3-dehydroquinate dehydratase (EC 4.2.1.10). Genes: aroQ (FHS29_005739, A0A841CP92)
  3-dehydroquinate = 3-dehydroshikimate + H2O [RHEA:21096]
Step 5 of 7: shikimate kinase (EC 2.7.1.71). Genes: aroK (FHS29_005742, A0A841CKU3)
  shikimate + ATP = 3-phosphoshikimate + ADP + H(+) [RHEA:13121]
Step 6 of 7: 3-phosphoshikimate 1-carboxyvinyltransferase (EC 2.5.1.19). Genes: aroA (FHS29_001760, A0A841CDW8)
  3-phosphoshikimate + phosphoenolpyruvate = 5-O-(1-carboxyvinyl)-3-phosphoshikimate + phosphate [RHEA:21256]
Step 7 of 7: chorismate synthase (EC 4.2.3.5). Genes: aroC (FHS29_005743, A0A841CQE3)
  5-O-(1-carboxyvinyl)-3-phosphoshikimate = chorismate + phosphate [RHEA:21020]
